CA1P biosynthesis

Organism: Aquilegia coerulea
Source: AcoeruleaCyc enzyme list, placed on PMN pathways by enzyme name (computationally predicted pathway/genome database)

Identifier: PWYQT-4433
Synonyms: 2-carboxy-D-arabinitol 1-phosphate biosynthesis
Pathway class: Sugar Derivative Biosynthesis

Summary (from the reference record of this pathway):
General Information: 2-carboxy-D-arabinitol 1-phosphate (CA1P) limits photosynthetic CO2 assimilation at low light because it is a potent, naturally occurring inhibitor of Rubisco (ribulose-1,5-bisphosphate carboxylase/oxygenase; see Calvin-Benson-Bassham cycle). Indeed, Rubisco is only active when an essential lysine residue within the large subunit is carbamylated with CO2 followed by coordination of Mg2+ to form a ternary complex at the catalytic site [PMID 11848907]. CA1P is a naturally occurring analogue of the transition-state of the carboxylase reaction. Its tight binding to the active site of carbamylated Rubisco inhibits the enzyme's catalytic activity [PMID 16593807]. CA1P is important in the diurnal regulation of photosynthesis, particularly during periods of low irradiance or darkness. On transition from dark to light, Rubisco activase promotes the release of CA1P from the catalytic site of Rubisco, and free CA1P is rendered noninhibitory by the action of a light-activated CA1P-phosphatase. CA1P has been shown to be synthesized in a variety of plant species including Arabidopsis thaliana [PMID 16668153] but its biosynthetic pathway has only been determined by radiotracer experiments [PMID 16669073, 11917127] and no enzymes of this biosynthetic process have been characterized.

Steps:
1. β-D-fructofuranose 1,6-bisphosphate => hamamelose-2^1,5-bisphosphate (RXNQT-4146)
   no enzyme is linked to this step in the database
2. hamamelose-2^1,5-bisphosphate + 2 H2O => hamamelose + 2 phosphate (RXNQT-4147)
   no enzyme is linked to this step in the database
3. hamamelose => 2-carboxy-D-arabinitol (RXNQT-4148)
   no enzyme is linked to this step in the database
4. H2O + 2-carboxy-D-arabinitol 1-phosphate => phosphate + 2-carboxy-D-arabinitol (EC 3.1.3.63; 2-CARBOXY-D-ARABINITOL-1-PHOSPHATASE-RXN)
   enzyme: 2-carboxy-D-arabinitol-1-phosphatase, encoded by Aqcoe2G127600

Genes (1): Aqcoe2G127600
